Organism: Zoysia japonica ssp. nagirizaki
Source: MapMan bin assignment (PLAZA 5.0)

Polypeptide (13):
Zjn_sc00476.1.g00020.1.am.mk, Zjn_sc00069.1.g00850.1.am.mk, Zjn_sc00107.1.g00420.1.sm.mk, Zjn_sc00027.1.g03870.1.am.mk, Zjn_sc00016.1.g02390.1.am.mk, Zjn_sc05177.1.g00010.1.am.mkhc, Zjn_sc00043.1.g03560.1.am.mk, Zjn_sc00078.1.g02150.1.sm.mk, Zjn_sc00012.1.g03310.1.am.mk, Zjn_sc00067.1.g03330.1.sm.mk, Zjn_sc00045.1.g02130.1.sm.mk, Zjn_sc00049.1.g00780.1.am.mk, Zjn_sc00056.1.g01240.1.am.mk

MapMan bin: Phytohormone action > signalling peptides > NCRP (non-cysteine-rich-peptide) category > PIP/PIPL-peptide activity
Identifier: 11.10.1.1
Parent bin: Phytohormone action > signalling peptides > NCRP (non-cysteine-rich-peptide) category
Child terms with annotated genes: Phytohormone action > signalling peptides > NCRP (non-cysteine-rich-peptide) category > PIP/PIPL-peptide activity > PIP/PIPL-precursor polypeptide (13)
